Organism: Photorhabdus aegyptia. Proteins placed by automatic annotation (unreviewed entries).

Sub-pathway: ppGpp from GDP
Step 1 of 1: guanosine-3',5'-bis(diphosphate) 3'-diphosphatase (EC 3.1.7.2). Genes: BA1DRAFT_02037 (A0A022PGX7)
  guanosine 3',5'-bis(diphosphate) + H2O = GDP + diphosphate + H(+) [RHEA:14253]

Sub-pathway: ppGpp from GTP
Step 2 of 2: guanosine-5'-triphosphate,3'-diphosphate diphosphatase (EC 3.6.1.40). Genes: gppA (BA1DRAFT_02608, A0A022PK10)
  guanosine 3'-diphosphate 5'-triphosphate + H2O = guanosine 3',5'-bis(diphosphate) + phosphate + H(+) [RHEA:13073]

Pathway: ppGpp biosynthesis (purine metabolism) in Photorhabdus aegyptia.
